Organism: Loktanella salsilacus. Proteins placed by automatic annotation (unreviewed entries).

Sub-pathway: 1-deoxy-D-xylulose 5-phosphate from D-glyceraldehyde 3-phosphate and pyruvate
Step 1 of 1: 1-deoxy-D-xylulose-5-phosphate synthase (EC 2.2.1.7). Genes: dxs (SAMN04488004_108199, A0A1I4FCG3)
  D-glyceraldehyde 3-phosphate + pyruvate + H(+) = 1-deoxy-D-xylulose 5-phosphate + CO2 [RHEA:12605]

Pathway: 1-deoxy-D-xylulose 5-phosphate biosynthesis (metabolic intermediate biosynthesis) in Loktanella salsilacus.
